Chorismate biosynthesis in Loigolactobacillus coryniformis subsp. torquens DSM 20004 = KCTC 3535

Class: Metabolic intermediate biosynthesis. Proteins placed by automatic annotation (unreviewed entries).

Sub-pathway: chorismate from D-erythrose 4-phosphate and phosphoenolpyruvate
Step 2 of 7: 3-dehydroquinate synthase (EC 4.2.3.4). Genes: aroB (LC20004_06245, A0A2D1KMZ1)
  7-phospho-2-dehydro-3-deoxy-D-arabino-heptonate = 3-dehydroquinate + phosphate [RHEA:21968]
Step 3 of 7: 3-dehydroquinate dehydratase (EC 4.2.1.10). Genes: aroD (LC20004_04725, A0A2D1KSA0)
  3-dehydroquinate = 3-dehydroshikimate + H2O [RHEA:21096]
Step 4 of 7: shikimate dehydrogenase (NADP(+)) (EC 1.1.1.25). Genes: aroE (LC20004_06235, A0A2D1KN58)
  shikimate + NADP(+) = 3-dehydroshikimate + NADPH + H(+) [RHEA:17737]
Step 5 of 7: shikimate kinase (EC 2.7.1.71). Genes: aroK (LC20004_01465, A0A2D1KKN5)
  shikimate + ATP = 3-phosphoshikimate + ADP + H(+) [RHEA:13121]
Step 6 of 7: 3-phosphoshikimate 1-carboxyvinyltransferase (EC 2.5.1.19). Genes: aroA (LC20004_10595, A0A2D1KQ97)
  3-phosphoshikimate + phosphoenolpyruvate = 5-O-(1-carboxyvinyl)-3-phosphoshikimate + phosphate [RHEA:21256]
Step 7 of 7: chorismate synthase (EC 4.2.3.5). Genes: aroC (LC20004_10600, A0A2D1KQE1)
  5-O-(1-carboxyvinyl)-3-phosphoshikimate = chorismate + phosphate [RHEA:21020]
